Organism: Acer truncatum
Source: MapMan bin assignment (PLAZA 5.0)

Hydroxyproline-rich glycoprotein activities (57):
Atru.BG.103.p, Atru.chr1.2835, Atru.chr1.288, Atru.chr10.1051, Atru.chr11.1885, Atru.chr11.2713, Atru.chr11.374, Atru.chr11.407, Atru.chr12.1144, Atru.chr12.1145, Atru.chr12.360, Atru.chr12.376, Atru.chr12.377, Atru.chr12.743, Atru.chr13.1114, Atru.chr13.1262, Atru.chr13.520, Atru.chr13.526, Atru.chr13.597, Atru.chr2.3688, Atru.chr3.1245, Atru.chr3.213, Atru.chr3.2271, Atru.chr3.2443, Atru.chr3.2922,
Atru.chr3.3633, Atru.chr3.3665, Atru.chr3.3666, Atru.chr3.3897, Atru.chr4.2435, Atru.chr4.2436, Atru.chr4.3078, Atru.chr5.1090, Atru.chr5.1091, Atru.chr5.1477, Atru.chr5.1479, Atru.chr5.1480, Atru.chr5.329, Atru.chr6.1127, Atru.chr6.2573, Atru.chr6.2857, Atru.chr6.2858, Atru.chr6.2896, Atru.chr6.2918, Atru.chr6.2919, Atru.chr6.3107, Atru.chr6.3326, Atru.chr6.3398, Atru.chr7.1315, Atru.chr7.2622,
Atru.chr7.2623, Atru.chr8.1296, Atru.chr8.1880, Atru.chr8.2622, Atru.chr9.2063, Atru.chr9.2357, Atru.ctg752_3.51

Expansin activities (22):
Atru.chr1.2155, Atru.chr1.2507, Atru.chr11.1660, Atru.chr11.1763, Atru.chr12.174, Atru.chr12.425, Atru.chr13.235, Atru.chr2.1300, Atru.chr2.2666, Atru.chr3.377, Atru.chr3.387, Atru.chr3.3941, Atru.chr5.3489, Atru.chr5.3577, Atru.chr5.831, Atru.chr6.1781, Atru.chr6.3007, Atru.chr8.1983, Atru.chr8.2391, Atru.chr8.281, Atru.chr9.1217, Atru.chr9.1502

MapMan bin: Cell wall organisation > cell wall proteins
Identifier: 21.4
Parent bin: Cell wall organisation
Child terms with annotated genes: Cell wall organisation > cell wall proteins > hydroxyproline-rich glycoprotein activities (57); Cell wall organisation > cell wall proteins > expansin activities (22)
